Threonine biosynthesis in Sulfurospirillum barnesii SES-3

Genome GCF_000265295.1 (Campylobacterota); 3 of 3 orthologous groups present.

- ThrB, Homoserine kinase (COG0083; EC 2.7.1.39): SULBA_RS01310 (WP_014768473.1, 294 aa)
- SrkA, Homoserine kinase (COG2334; EC 2.7.1.39): SULBA_RS10540 (WP_014770273.1, 254 aa)
- ThrC, Threonine synthase (COG0498; EC 4.2.3.1): SULBA_RS07005 (WP_041671824.1, 495 aa)
